One subsystem of Path2Models BMID000000141488, a genome-scale metabolic model of Brucella ovis (strain ATCC 25840 / 63/290 / NCTC 10512): 16 reactions and 25 genes.
The model assigns no subsystems; reactions are grouped by the KEGG pathway of their KEGG reaction, so a group may be only a fragment of its pathway. Arrows are two-way because the pipeline did not curate directions.

reaction | equation | compartment | EC | gene rule | PMID
D-fructose-1,6-bisphosphate D-glyceraldehyde-3-phosphate-lyase (glycerone-phosphate-forming) | D-fructofuranose 1,6-bisphosphate(4-) <=> D-glyceraldehyde 3-phosphate + glycerone phosphate | intracellular | 4.1.2.13 | fba or MetaCyc_GH2V_2224_MONOMER or MetaCyc_GH2V_2912_MONOMER | -
D-glyceraldehyde-3-phosphate aldose-ketose-isomerase | glycerone phosphate <=> D-glyceraldehyde 3-phosphate | intracellular | 5.3.1.1 | tpiA or BOV_RS14475 or MetaCyc_GH2V_1096_MONOMER or MetaCyc_GH2V_2910_MONOMER | -
D-Fructose 1-phosphate D-glyceraldehyde-3-phosphate-lyase | D-glyceraldehyde + glycerone phosphate <=> D-fructofuranose 1-phosphate(2-) | intracellular | 4.1.2.13 | fba or MetaCyc_GH2V_2224_MONOMER or MetaCyc_GH2V_2912_MONOMER | -
D-Fructose-1,6-bisphosphate 1-phosphohydrolase | H2O + D-fructofuranose 1,6-bisphosphate(4-) <=> beta-D-fructofuranose 6-phosphate(2-) + phosphate | intracellular | 3.1.3.11 | glpX or BOV_RS14490 or MetaCyc_GH2V_1235_MONOMER or MetaCyc_GH2V_2913_MONOMER | -
ATP:D-fructose 6-phosphotransferase | H(+) + ADP + beta-D-fructofuranose 6-phosphate(2-) <=> beta-D-fructofuranose + ATP | intracellular | 2.7.1.1, 2.7.1.4 | BOV_RS00555 or MetaCyc_GH2V_111_MONOMER | -
alpha-D-Glucose aldose-ketose-isomerase | alpha-D-glucose <=> beta-D-fructofuranose | intracellular | 5.3.1.5 | xylA | -
D-Fructose 2-phosphate phosphatase | H2O + beta-D-fructofuranose 2-phosphate(2-) <=> beta-D-fructofuranose + phosphate | intracellular | 3.1.3.- | BOV_RS04245 | -
ATP:D-fructose-6-phosphate 1-phosphotransferase | H(+) + D-fructofuranose 1,6-bisphosphate(4-) + ADP <=> ATP + beta-D-fructofuranose 6-phosphate(2-) | intracellular | 2.7.1.11 | glpX or BOV_RS14490 | -
diphosphate:D-fructose-6-phosphate 1-phosphotransferase | H(+) + D-fructofuranose 1,6-bisphosphate(4-) + phosphate <=> diphosphate(3-) + beta-D-fructofuranose 6-phosphate(2-) | intracellular | 2.7.1.90 | glpX or BOV_RS14490 | -
D-mannose-6-phosphate aldose-ketose-isomerase | beta-D-fructofuranose 6-phosphate(2-) <=> D-mannopyranose 6-phosphate(2-) | intracellular | 5.3.1.8 | MetaCyc_GH2V_2409_MONOMER or MetaCyc_GH2V_539_MONOMER | -
Protein-N(pai)-phosphohistidine:sugar N(pai)-phosphotransferase | 2 H(+) + D-mannopyranose 6-phosphate(2-) + Protein histidine <=> D-mannopyranose + Protein N(pi)-phospho-L-histidine | intracellular | 2.7.1.69 | BOV_RS09900 | -
ATP:D-mannose 6-phosphotransferase | H(+) + D-mannopyranose 6-phosphate(2-) + ADP <=> D-mannopyranose + ATP | intracellular | 2.7.1.1, 2.7.1.7 | BOV_RS09900 | -
D-mannose 6-phosphate 1,6-phosphomutase | alpha-D-mannose 1-phosphate(2-) <=> D-mannopyranose 6-phosphate(2-) | intracellular | 5.4.2.8 | BOV_RS02695 or MetaCyc_GH2V_538_MONOMER | -
GTP:alpha-D-mannose-1-phosphate guanylyltransferase | H(+) + GTP + alpha-D-mannose 1-phosphate(2-) <=> diphosphate(3-) + GDP-alpha-D-mannose | intracellular | 2.7.7.13 | BOV_RS02700 or BOV_RS11940 or MetaCyc_GH2V_2409_MONOMER or MetaCyc_GH2V_539_MONOMER | -
GDP-mannose 4,6-hydro-lyase (GDP-4-dehydro-6-deoxy-D-mannose-forming) | H2O + GDP-4-dehydro-6-deoxy-alpha-D-mannose(2-) <=> GDP-alpha-D-mannose | intracellular | 4.2.1.47 | gmd or gmd or MetaCyc_GH2V_524_MONOMER or MetaCyc_GH2V_2456_MONOMER | -
GDP:D-mannose-1-phosphate guanylyltransferase | H(+) + GDP-alpha-D-mannose + phosphate <=> H(+) + GDP(2-) + alpha-D-mannose 1-phosphate(2-) | intracellular | 2.7.7.22 | BOV_RS02700 or BOV_RS11940 or MetaCyc_GH2V_2409_MONOMER or MetaCyc_GH2V_539_MONOMER | -

Subsystem: Fructose and mannose metabolism